Pathway: Secondary bile acid biosynthesis - Brucella pseudintermedia
KEGG pathway bpsn00121
Organism: Brucella pseudintermedia (Prokaryotes > Bacteria > Alphaproteobacteria > Brucella)
The steps and any description are KEGG's general ones. This genome's genes are matched to them by orthology.
Class: Metabolism > Lipid metabolism

Genes
NIK97_15790: choloylglycine hydrolase family protein [K01442; EC 3.5.1.24]
